# Coenzyme metabolism > iron-sulfur cluster assembly machineries > cytosolic CIA system > assembly phase > TAH18 component

Organism: Arabidopsis thaliana
Source: MapMan bin assignment (Mercator4 X4, Ensembl Plants 39)

Genes assigned to this bin (1):
- AT3G02280 (Flavodoxin family protein)

Identifier: 7.11.3.1.2
Parent bin: Coenzyme metabolism > iron-sulfur cluster assembly machineries > cytosolic CIA system > assembly phase
